LPS lipid A biosynthesis in Klebsiella pneumoniae subsp. pneumoniae HS11286

Class: Bacterial outer membrane biogenesis. Proteins placed by automatic annotation (unreviewed entries).

Member: glucosamine-1-phosphate N-acetyltransferase (EC 2.3.1.157); UDP-N-acetylglucosamine diphosphorylase (EC 2.7.7.23). Genes: glmU (KPHS_53020, A0A0H3GVB1)
  alpha-D-glucosamine 1-phosphate + acetyl-CoA = N-acetyl-alpha-D-glucosamine 1-phosphate + CoA + H(+) [RHEA:13725]
  N-acetyl-alpha-D-glucosamine 1-phosphate + UTP + H(+) = UDP-N-acetyl-alpha-D-glucosamine + diphosphate [RHEA:13509]
